# Protein modification > glycosylation > O-linked glycosylation > hydroxyproline O-linked glycosylation > arabinosyltransferase (RRA)

Organism: Aegilops tauschii
Source: MapMan bin assignment (PLAZA 5.0)

Genes assigned to this bin (1):
- AET2Gv20388400

Identifier: 18.1.2.1.4
Parent bin: Protein modification > glycosylation > O-linked glycosylation > hydroxyproline O-linked glycosylation
